Glycogen metabolism in 'Nostoc azollae' 0708

Class: Glycan biosynthesis. Proteins placed by automatic annotation (unreviewed entries).

Other members. Genes: Aazo_2612 (D7DZ19)
